Organism: Hordeum vulgare subsp. vulgare. Proteins placed by automatic annotation (unreviewed entries).

Sub-pathway: pyruvate from L-alanine
Step 1 of 1: alanine transaminase (EC 2.6.1.2). Genes: LOC123424419 (A0A287ESQ2)
  L-alanine + 2-oxoglutarate = pyruvate + L-glutamate [RHEA:19453]
Step 1 of 1: alanine--glyoxylate transaminase (EC 2.6.1.44); glycine transaminase (EC 2.6.1.4). Genes: LOC123426353 (A0A8I6WDM4)
  glyoxylate + L-alanine = glycine + pyruvate [RHEA:24248]
  glycine + 2-oxoglutarate = glyoxylate + L-glutamate [RHEA:14089]

Not placed at a step:
Other members. Genes: F2D653, F2E9K4, F2EE60, F2EKA8, AlaAT (A0A2Z6DS22), LOC123397686 (A0A8I6XFL8), LOC123452813 (A0A8I6XTL5), LOC123425293 (A0A8I7B2E8)

Pathway: L-alanine degradation via transaminase pathway (amino-acid degradation) in Hordeum vulgare subsp. vulgare.
